Clusters of the STRING functional association network
Organism: Erythranthe guttata

mRNA 5-splice site recognition, and Pre-mRNA-processing factor Prp40: A0A022QVH2, A0A022RBV4, A0A022RIY3, A0A022RL21, A0A022S4W4
Mixed, incl. Uncharacterized protein At1g76660-like, and Fusaric acid resistance protein-like: A0A022PXK8, A0A022Q9T2, A0A022QB90, A0A022QZC5, A0A022RTM2
Mostly uncharacterized, incl. Protein of unknown function DUF1635, and F-box associated domain, type 3: A0A022PS32, A0A022PSN0, A0A022PTF5, A0A022PX84, A0A022PXV4, A0A022Q4A8, A0A022Q6D4, A0A022Q6N6, A0A022Q7C8, A0A022Q7I0, A0A022Q9J9, A0A022Q9R6, A0A022QA64, A0A022QCM2, A0A022QDH1, A0A022QFK1, A0A022QKR5, A0A022QKV7, A0A022QMX8, A0A022QQD2, A0A022QQX3, A0A022QR84, A0A022QS06, A0A022QSJ2, A0A022QTA3, A0A022QUV5, A0A022QVJ4, A0A022QWW7, A0A022QXN5, A0A022QYJ3, A0A022QZL0, A0A022QZT3, A0A022R4V3, A0A022R4W5, A0A022R5K5, A0A022R6P3, A0A022R7A6, A0A022R8Y6, A0A022R961, A0A022RAK4, A0A022RAY8, A0A022RB44, A0A022RCD2, A0A022RHQ4, A0A022RID9, A0A022RIV8, A0A022RL68, A0A022RNS4, A0A022RNZ0, A0A022RU11, A0A022RUB1, A0A022RUB7, A0A022RWL9, A0A022RZQ8, A0A022S0Y6
Mostly uncharacterized, incl. Protein of unknown function DUF1635, and Negative regulation of protein catabolic process: A0A022PS32, A0A022PSN0, A0A022PTF5, A0A022PX84, A0A022PXV4, A0A022Q4A8, A0A022Q6D4, A0A022Q6N6, A0A022Q7C8, A0A022Q7I0, A0A022Q9J9, A0A022Q9R6, A0A022QA64, A0A022QCM2, A0A022QDH1, A0A022QFK1, A0A022QKR5, A0A022QKV7, A0A022QMX8, A0A022QQD2, A0A022QQX3, A0A022QR84, A0A022QS06, A0A022QSJ2, A0A022QTA3, A0A022QVJ4, A0A022QWW7, A0A022QXN5, A0A022QYJ3, A0A022QZL0, A0A022QZT3, A0A022R4V3, A0A022R4W5, A0A022R5K5, A0A022R7A6, A0A022R8Y6, A0A022R961, A0A022RAK4, A0A022RAY8, A0A022RCD2, A0A022RHQ4, A0A022RID9, A0A022RIV8, A0A022RL68, A0A022RNS4, A0A022RNZ0, A0A022RUB1, A0A022RUB7, A0A022RWL9, A0A022S0Y6
Mostly uncharacterized, incl. Protein of unknown function DUF1635, and F-box associated domain, type 3: A0A022PS32, A0A022PSN0, A0A022PTF5, A0A022PX84, A0A022PXV4, A0A022Q4A8, A0A022Q6D4, A0A022Q9R6, A0A022QA64, A0A022QCM2, A0A022QFK1, A0A022QKR5, A0A022QKV7, A0A022QMX8, A0A022QQD2, A0A022QQX3, A0A022QTA3, A0A022QXN5, A0A022QYJ3, A0A022QZL0, A0A022QZT3, A0A022R4V3, A0A022R4W5, A0A022R5K5, A0A022R7A6, A0A022R8Y6, A0A022RAY8, A0A022RCD2, A0A022RHQ4, A0A022RID9, A0A022RIV8, A0A022RL68, A0A022RNS4, A0A022RNZ0, A0A022RUB1, A0A022RUB7, A0A022RWL9, A0A022S0Y6
Mostly uncharacterized, incl. Protein of unknown function DUF868, plant, and Ovate protein family: A0A022PS32, A0A022PSN0, A0A022PTF5, A0A022PX84, A0A022PXV4, A0A022Q4A8, A0A022Q6D4, A0A022QA64, A0A022QCM2, A0A022QFK1, A0A022QKR5, A0A022QKV7, A0A022QQD2, A0A022QQX3, A0A022QTA3, A0A022QXN5, A0A022QYJ3, A0A022QZL0, A0A022QZT3, A0A022R4V3, A0A022R5K5, A0A022R7A6, A0A022R8Y6, A0A022RAY8, A0A022RCD2, A0A022RHQ4, A0A022RID9, A0A022RIV8, A0A022RNS4, A0A022RNZ0, A0A022RWL9
Mostly uncharacterized, incl. Protein of unknown function DUF868, plant, and Ovate protein family: A0A022PS32, A0A022PSN0, A0A022PTF5, A0A022PXV4, A0A022Q4A8, A0A022Q6D4, A0A022QA64, A0A022QCM2, A0A022QFK1, A0A022QKV7, A0A022QQX3, A0A022QTA3, A0A022QXN5, A0A022QYJ3, A0A022QZL0, A0A022QZT3, A0A022R7A6, A0A022R8Y6, A0A022RAY8, A0A022RCD2, A0A022RHQ4, A0A022RID9, A0A022RIV8, A0A022RNS4, A0A022RNZ0, A0A022RWL9
Mixed, incl. Protein of unknown function DUF868, plant, and Ovate protein family: A0A022PS32, A0A022PTF5, A0A022PXV4, A0A022Q4A8, A0A022Q6D4, A0A022QA64, A0A022QFK1, A0A022QKV7, A0A022QTA3, A0A022QXN5, A0A022QYJ3, A0A022QZL0, A0A022R7A6, A0A022R8Y6, A0A022RAY8, A0A022RHQ4, A0A022RID9, A0A022RIV8, A0A022RNZ0
Mostly uncharacterized, incl. Protein of unknown function DUF1635, and Domain of unknown function DUF569: A0A022PXV4, A0A022Q4A8, A0A022QA64, A0A022QFK1, A0A022QKV7, A0A022QTA3, A0A022QXN5, A0A022QYJ3, A0A022R7A6, A0A022R8Y6, A0A022RHQ4, A0A022RID9, A0A022RNZ0
Mixed, incl. Protein of unknown function DUF1635, and Protein MIZU-KUSSEI 1-like, plant: A0A022PXV4, A0A022QA64, A0A022QFK1, A0A022QXN5, A0A022R7A6, A0A022RHQ4, A0A022RNZ0
Mixed, incl. Domain of unknown function DUF569, and Ovate protein family: A0A022Q4A8, A0A022QKV7, A0A022QTA3, A0A022QYJ3, A0A022RID9
Mixed, incl. Promoter-specific chromatin binding, and Protein of unknown function DUF868, plant: A0A022PTF5, A0A022Q6D4, A0A022QZL0, A0A022RAY8, A0A022RIV8
Mixed, incl. Protein of unknown function DUF1635, and Protein of unknown function DUF1639: A0A022Q9R6, A0A022QMX8, A0A022RL68, A0A022RUB7, A0A022S0Y6
Mixed, incl. Protein of unknown function DUF1635, and Extrinsic component of plastid membrane: A0A022Q6N6, A0A022Q7C8, A0A022Q7I0, A0A022QDH1, A0A022QR84, A0A022QS06, A0A022QSJ2, A0A022QVJ4, A0A022R961, A0A022RAK4
Mixed, incl. Protein of unknown function DUF1635, and Extrinsic component of plastid membrane: A0A022QDH1, A0A022QSJ2, A0A022QVJ4, A0A022R961, A0A022RAK4
Mixed, incl. Stress-induced protein Di19, C-terminal, and Protein of unknown function DUF789: A0A022QUV5, A0A022R6P3, A0A022RB44, A0A022RU11, A0A022RZQ8
Mostly uncharacterized, incl. Cellular response to sulfate starvation, and Flowering: A0A022PWG4, A0A022Q4T8, A0A022Q560, A0A022QDA6, A0A022QIW0, A0A022QNH0, A0A022R4X6, A0A022R8U3, A0A022RAC5, A0A022RSQ4, A0A022S008
Mixed, incl. Cellular response to sulfate starvation, and Flowering: A0A022PWG4, A0A022Q560, A0A022QIW0, A0A022QNH0, A0A022RAC5, A0A022S008
Mostly uncharacterized, incl. PGG domain, and Negative regulation of protein catabolic process: A0A022PUG3, A0A022PV88, A0A022PVB8, A0A022PWG7, A0A022PYB3, A0A022PZU1, A0A022Q167, A0A022Q3Y6, A0A022Q5K0, A0A022Q5P5, A0A022Q8K5, A0A022Q9E9, A0A022Q9G3, A0A022Q9W8, A0A022QBM7, A0A022QD39, A0A022QD91, A0A022QDG4, A0A022QEG9, A0A022QHW3, A0A022QI14, A0A022QIN2, A0A022QJF8, A0A022QKJ0, A0A022QL45, A0A022QM25, A0A022QMY9, A0A022QNC7, A0A022QNV4, A0A022QS09, A0A022QU31, A0A022QVB8, A0A022QW94, A0A022QZ71, A0A022R115, A0A022R1G9, A0A022R3M9, A0A022R3Z8, A0A022R9T7, A0A022RA73, A0A022RAC2, A0A022RBE9, A0A022RDC7, A0A022REM2, A0A022RF98, A0A022RKY6, A0A022RRM5, A0A022RZP8, A0A022S134, A0A022S2X4, A0A022S3B1, A0A022S5J5
Mixed, incl. PGG domain, and Protein BRANCHLESS TRICHOME-like: A0A022PUG3, A0A022PVB8, A0A022PYB3, A0A022Q9E9, A0A022Q9G3, A0A022Q9W8, A0A022QD39, A0A022QDG4, A0A022QHW3, A0A022QI14, A0A022QIN2, A0A022QL45, A0A022QM25, A0A022QNC7, A0A022QS09, A0A022QU31, A0A022QVB8, A0A022QW94, A0A022R115, A0A022R1G9, A0A022RA73, A0A022RBE9, A0A022RDC7, A0A022REM2, A0A022RKY6, A0A022RRM5, A0A022RZP8, A0A022S2X4, A0A022S3B1
Mixed, incl. PGG domain, and Protein BRANCHLESS TRICHOME-like: A0A022PUG3, A0A022PVB8, A0A022Q9E9, A0A022Q9G3, A0A022Q9W8, A0A022QD39, A0A022QDG4, A0A022QHW3, A0A022QI14, A0A022QIN2, A0A022QL45, A0A022QM25, A0A022QNC7, A0A022QS09, A0A022QU31, A0A022QVB8, A0A022R115, A0A022R1G9, A0A022RA73, A0A022RBE9, A0A022RDC7, A0A022REM2, A0A022S2X4, A0A022S3B1
Mixed, incl. Protein BRANCHLESS TRICHOME-like, and PGG domain: A0A022PUG3, A0A022PVB8, A0A022Q9G3, A0A022Q9W8, A0A022QD39, A0A022QDG4, A0A022QHW3, A0A022QI14, A0A022QIN2, A0A022QL45, A0A022QNC7, A0A022QVB8, A0A022R1G9, A0A022RA73, A0A022RBE9, A0A022RDC7, A0A022REM2, A0A022S2X4
Mostly uncharacterized, incl. WUSCHEL-related homeobox 4, and TNFR/NGFR cysteine-rich region: A0A022PUG3, A0A022Q9W8, A0A022QD39, A0A022QDG4, A0A022QI14, A0A022QL45, A0A022QNC7, A0A022R1G9, A0A022RA73, A0A022RBE9, A0A022RDC7, A0A022REM2, A0A022S2X4
Mixed, incl. Cellular response to sulfate starvation, and QWRF family: A0A022PUG3, A0A022QD39, A0A022QL45, A0A022RBE9, A0A022RDC7, A0A022S2X4
Mixed, incl. WUSCHEL-related homeobox 4, and Protein BRANCHLESS TRICHOME-like: A0A022Q9W8, A0A022QI14, A0A022QNC7, A0A022RA73, A0A022REM2
Mixed, incl. Modulation of host virulence by virus, and L10-interacting MYB domain-containing protein: A0A022PYB3, A0A022QW94, A0A022RKY6, A0A022RRM5, A0A022RZP8
Mostly uncharacterized, incl. Domain of unknown function DUF668, and Senescence regulator: A0A022PV88, A0A022PWG7, A0A022PZU1, A0A022Q167, A0A022Q3Y6, A0A022Q5K0, A0A022Q5P5, A0A022Q8K5, A0A022QBM7, A0A022QD91, A0A022QEG9, A0A022QJF8, A0A022QKJ0, A0A022QMY9, A0A022QNV4, A0A022QZ71, A0A022R3M9, A0A022R3Z8, A0A022R9T7, A0A022RAC2, A0A022RF98, A0A022S134, A0A022S5J5
Mostly uncharacterized, incl. VQ motif-containing protein 5/9/14, and Low-temperature-induced 78kDa/65kDa: A0A022PV88, A0A022PWG7, A0A022Q167, A0A022Q5K0, A0A022Q5P5, A0A022Q8K5, A0A022QD91, A0A022QEG9, A0A022QJF8, A0A022QMY9, A0A022QZ71, A0A022R3Z8, A0A022R9T7, A0A022RF98, A0A022S134
Mixed, incl. ABI family, and QWRF family: A0A022Q8K5, A0A022QD91, A0A022QJF8, A0A022QZ71, A0A022R3Z8, A0A022RF98
Mixed, incl. VQ motif-containing protein 5/9/14, and Low-temperature-induced 78kDa/65kDa: A0A022PWG7, A0A022Q167, A0A022Q5P5, A0A022R9T7, A0A022S134
Mixed, incl. Basic helix-loop-helix leucine zipper transcription factor, and Domain in FBox and BRCT domain containing plant proteins: A0A022PY27, A0A022RB47, A0A022REZ0, A0A022RHL2, A0A022RIU0, A0A022RPU0
Mixed, incl. POT family, and Negative regulation of protein catabolic process: A0A022Q0K6, A0A022Q2P3, A0A022Q6Y9, A0A022QAF7, A0A022QCG6, A0A022QFP4, A0A022QJN5, A0A022QMP0, A0A022QZD4, A0A022R1L4, A0A022R2L6, A0A022R391, A0A022R866, A0A022RJV6, A0A022RML9, A0A022RMZ2, A0A022RN09, A0A022RN14, A0A022RP80, A0A022RP85, A0A022RPZ1, A0A022RQR1, A0A022RSF3, A0A022RWP1, A0A022S1C7, A0A022S2D1
Mixed, incl. POT family, and Protein NLP, PB1 domain: A0A022QAF7, A0A022QCG6, A0A022QFP4, A0A022QJN5, A0A022QMP0, A0A022R1L4, A0A022R866, A0A022RML9, A0A022RN09, A0A022RP80, A0A022RP85, A0A022RPZ1, A0A022RSF3, A0A022S1C7
Mixed, incl. Protein NLP, PB1 domain, and Regulation of seed dormancy process: A0A022QAF7, A0A022R1L4, A0A022R866, A0A022RML9, A0A022S1C7
PRA1 family protein, and POT family: A0A022QFP4, A0A022QJN5, A0A022QMP0, A0A022RN09, A0A022RP85
Mostly uncharacterized, incl. Non-specific lipid-transfer protein-like, and GET complex: A0A022Q0K6, A0A022Q2P3, A0A022Q6Y9, A0A022QZD4, A0A022R2L6, A0A022R391, A0A022RJV6, A0A022RMZ2, A0A022RN14, A0A022RQR1, A0A022RWP1, A0A022S2D1
Mixed, incl. Negative regulation of protein catabolic process, and Domain in FBox and BRCT domain containing plant proteins: A0A022Q2P3, A0A022QZD4, A0A022R2L6, A0A022RN14, A0A022RWP1
Mixed, incl. Non-specific lipid-transfer protein-like, and Protein of unknown function (DUF295): A0A022R391, A0A022RJV6, A0A022RMZ2, A0A022RQR1, A0A022S2D1
Prp19 complex, and mRNA Splicing - Major Pathway: A0A022PNN1, A0A022PP15, A0A022PQB0, A0A022PS64, A0A022PSJ9, A0A022PTQ8, A0A022PUZ4, A0A022PVD2, A0A022PVH4, A0A022PWZ4, A0A022Q0F6, A0A022Q1S2, A0A022QA51, A0A022QAC4, A0A022QE83, A0A022QFK2, A0A022QG87, A0A022QJ86, A0A022QJR8, A0A022QK02, A0A022QK17, A0A022QMC6, A0A022QP80, A0A022QRD5, A0A022QRE1, A0A022QSV5, A0A022QTL5, A0A022QUT7, A0A022QXP5, A0A022QYJ4, A0A022QZ06, A0A022QZR3, A0A022R046, A0A022R2T8, A0A022R582, A0A022R5M6, A0A022R830, A0A022RCX9, A0A022RE18, A0A022RJF1, A0A022RJV0, A0A022RJW4, A0A022RM50, A0A022RMC5, A0A022RQ19, A0A022RSV4, A0A022RT67, A0A022RTC7, A0A022RUQ3, A0A022RUT0, A0A022RXI7, A0A022S0P2, A0A022S385, A0A022S3A7, A0A022S5W9
Mixed, incl. Phloem protein 2, and Defensin, plant: A0A022PP50, A0A022PS50, A0A022PSX2, A0A022PUT7, A0A022PYV7, A0A022Q0M6, A0A022Q1X7, A0A022Q2C7, A0A022Q2P5, A0A022Q864, A0A022QEA9, A0A022QEJ4, A0A022QF63, A0A022QFI8, A0A022QFN6, A0A022QFT9, A0A022QGX1, A0A022QJZ0, A0A022QPD5, A0A022QRB3, A0A022QRN8, A0A022QRP3, A0A022QRZ2, A0A022QSW6, A0A022QU15, A0A022QVA3, A0A022QVY6, A0A022QW98, A0A022QY71, A0A022QYH5, A0A022QZF4, A0A022R008, A0A022R1G4, A0A022R1N8, A0A022R2C8, A0A022R2X7, A0A022R490, A0A022R6P9, A0A022R6Z3, A0A022R716, A0A022R7R6, A0A022R8I4, A0A022R912, A0A022RAB1, A0A022RAZ0, A0A022RB40, A0A022RFF7, A0A022RGQ7, A0A022RJ74, A0A022RL03, A0A022RL49, A0A022RSG1, A0A022RTP3, A0A022RZ28, A0A022S002, A0A022S1B9, A0A022S2M5, A0A022S2R0
